L-homocysteine biosynthesis in Chelatococcus composti

Class: Amino-acid biosynthesis. Proteins placed by automatic annotation (unreviewed entries).

Sub-pathway: L-homocysteine from S-adenosyl-L-homocysteine
Step 1 of 1: adenosylhomocysteinase (EC 3.13.2.1). Genes: ahcY (HNQ73_000988, A0A841K5R6)
  S-adenosyl-L-homocysteine + H2O = L-homocysteine + adenosine [RHEA:21708]
